5-phospho-alpha-D-ribose 1-diphosphate biosynthesis in Corallococcus llansteffanensis

Class: Metabolic intermediate biosynthesis. Proteins placed by automatic annotation (unreviewed entries).

Sub-pathway: 5-phospho-alpha-D-ribose 1-diphosphate from D-ribose 5-phosphate (route I)
Step 1 of 1: ribose-phosphate diphosphokinase (EC 2.7.6.1). Genes: prs (D7V93_25310, A0A3A8PDV2)
  D-ribose 5-phosphate + ATP = 5-phospho-alpha-D-ribose 1-diphosphate + AMP + H(+) [RHEA:15609]
